A KEGG organism pathway
Organism: Candidatus Paracaedimonas acanthamoebae (Prokaryotes > Bacteria > Alphaproteobacteria > Paracaedimonas)
The steps and any description are KEGG's general ones. This genome's genes are matched to them by orthology.

Genes:
- IM40_06215: DNA-directed RNA polymerase subunit beta [K03043; EC 2.7.7.6]
- IM40_06210: DNA-directed RNA polymerase subunit beta' [K03046; EC 2.7.7.6]
- IM40_02140: DNA-directed RNA polymerase subunit alpha [K03040; EC 2.7.7.6]
- IM40_06355: hypothetical protein [K03060; EC 2.7.7.6]

This pathway is RNA polymerase - Candidatus Paracaedimonas acanthamoebae.
KEGG pathway caq03020
Class: Genetic Information Processing > Transcription
